A KEGG organism pathway
Organism: Acipenser ruthenus (sterlet) (Eukaryotes > Animals > Fishes > other Actinopterygii)
Projected from a reference pathway through KEGG orthologs, so not all of it need apply to this organism.

[Interactions and regulation (reference wiring, genes placed by orthology)]
  lamb4 group (lamb4, lama2, lama4, lamb2l, 117396893 [LAMC3], 117422303 [LAMC3], 117400698 [LAMA1_2], 117435510 [LAMA1_2], 117399383 [LAMA3_5], 117420258 [LAMA3_5], 117430696 [LAMA3_5], 117411581 [LAMA4], 117415858 [LAMB1], 117419632 [LAMB1], 117412581 [LAMB2], 117414029 [LAMB2], 117429693 [LAMB3], 117966023 [LAMB3], 117412235 [LAMC1], 117417323 [LAMC1], 117412243 [LAMC2], 117416904 [LAMC2]) activates the complex of 117394292 [ITGB1]/117399965 [ITGB1] + itga3b/117435043 [ITGA3]/117971170 [ITGA3].
  vcam1b group (vcam1b, 117404526 [VCAM1], 117416715 [VCAM1], 117416954 [VCAM1]) activates the complex of 117394874 [ITGA9]/117400459 [ITGA9] + 117394292 [ITGB1]/117399965 [ITGB1].
  117409768 [FN1]/117426324 [FN1] activates the complex of 117394292 [ITGB1]/117399965 [ITGB1] + 117401124 [ITGA5]/117966984 [ITGA5].
  117409768 [FN1]/117426324 [FN1] activates the complex of 117413994 [ITGAV]/117426837 [ITGAV] + 117394292 [ITGB1]/117399965 [ITGB1].
  col1a2 group (col1a2, col4a4, col6a3, col9a1b, 117400284 [COL1A], 117433526 [COL1A], 117434956 [COL1A], 117971168 [COL1A], 117400958 [COL2A], 117962559 [COL2A], 117405640 [COL4A], 117405641 [COL4A], 117406566 [COL4A], 117406567 [COL4A], 117412163 [COL4A], 117417044 [COL4A], 117430504 [COL4A], 117400601 [COL6A], 117400641 [COL6A], 117410099 [COL6A], 117410999 [COL6A], 117412744 [COL6A], 117426794 [COL6A], 117427122 [COL6A], 117973273 [COL6A], 117400622 [COL9A], 117402753 [COL9A], 117413477 [COL9A], 117413651 [COL9A], 117417103 [COL9A], 117428480 [COL9A], 117435728 [COL9A]) activates the complex of 117394292 [ITGB1]/117399965 [ITGB1] + itga1/117403936 [ITGA1].
  lamb4 group activates the complex of 117394292 [ITGB1]/117399965 [ITGB1] + itga1/117403936 [ITGA1].
  col1a2 group activates the complex of 117403518 [ITGA2]/117403811 [ITGA2] + 117394292 [ITGB1]/117399965 [ITGB1].
  lamb4 group activates the complex of 117403518 [ITGA2]/117403811 [ITGA2] + 117394292 [ITGB1]/117399965 [ITGB1].
  chad activates the complex of 117403518 [ITGA2]/117403811 [ITGA2] + 117394292 [ITGB1]/117399965 [ITGB1].
  117414836 [RELN] activates the complex of 117394292 [ITGB1]/117399965 [ITGB1] + itga3b/117435043 [ITGA3]/117971170 [ITGA3].
  thbs1b group (thbs1b, 117395615 [THBS2S], 117401522 [THBS2S], 117402241 [THBS2S], 117403561 [THBS2S], 117403891 [THBS2S], 117410377 [THBS2S], 117962947 [THBS2S], 117970758 [THBS2S]) activates the complex of 117394292 [ITGB1]/117399965 [ITGB1] + itga3b/117435043 [ITGA3]/117971170 [ITGA3].
  lamb4 group activates the complex of 117394292 [ITGB1]/117399965 [ITGB1] + 117410272 [ITGA6]/117426148 [ITGA6].
  tnr group (tnr, tnn, 117396966 [TN], 117401662 [TN], 117416819 [TN], 117434005 [TN], 117973966 [TN]) activates the complex of 117394874 [ITGA9]/117400459 [ITGA9] + 117394292 [ITGB1]/117399965 [ITGB1].
  vcam1b group activates the complex of 117394292 [ITGB1]/117399965 [ITGB1] + itga4/117426976 [ITGA4].
  117424208 [CDH1]/117425027 [CDH1] activates the complex of 117429432 [ITGAE] group (117429432 [ITGAE], 117430565 [ITGAE], 117963009 [ITGAE], 117964189 [ITGAE]) + 117400915 [ITGB7]/117967097 [ITGB7].
  117398833 [C3] group (117398833 [C3], 117409788 [C3], 117420346 [C3], 117966830 [C3]) activates 117403959 [ITGB2] group (117403959 [ITGB2], 117403981 [ITGB2], 117404271 [ITGB2], 117426980 [ITGB2]).
  fga/fgb/fgg activates 117403959 [ITGB2] group.
  117409768 [FN1]/117426324 [FN1] activates the complex of 117400760 [ITGA8]/117435244 [ITGA8] + 117394292 [ITGB1]/117399965 [ITGB1].
  117429013 [VTN]/117430484 [VTN] activates the complex of 117400760 [ITGA8]/117435244 [ITGA8] + 117394292 [ITGB1]/117399965 [ITGB1].
  tnr group activates the complex of 117400760 [ITGA8]/117435244 [ITGA8] + 117394292 [ITGB1]/117399965 [ITGB1].
  fbn1/117428027 [FBN1] activates the complex of 117394292 [ITGB1]/117399965 [ITGB1] + 117401124 [ITGA5]/117966984 [ITGA5].
  117974140 [DSPP] activates the complex of 117394292 [ITGB1]/117399965 [ITGB1] + 117401124 [ITGA5]/117966984 [ITGA5].
  thbs1b group activates the complex of 117394292 [ITGB1]/117399965 [ITGB1] + 117401124 [ITGA5]/117966984 [ITGA5].
  117429013 [VTN]/117430484 [VTN] activates the complex of 117413994 [ITGAV]/117426837 [ITGAV] + 117394292 [ITGB1]/117399965 [ITGB1].
  117429013 [VTN]/117430484 [VTN] activates the complex of 117413994 [ITGAV]/117426837 [ITGAV] + 117433491 [ITGB3]/117434519 [ITGB3].
  117409768 [FN1]/117426324 [FN1] activates the complex of 117413994 [ITGAV]/117426837 [ITGAV] + 117433491 [ITGB3]/117434519 [ITGB3].
  117415837 [VWF]/117419959 [VWF] activates the complex of 117413994 [ITGAV]/117426837 [ITGAV] + 117433491 [ITGB3]/117434519 [ITGB3].
  col1a2 group activates the complex of 117395217 [ITGA10] + 117394292 [ITGB1]/117399965 [ITGB1].
  col1a2 group activates the complex of 117428199 [ITGA11]/117429657 [ITGA11] + 117394292 [ITGB1]/117399965 [ITGB1].
  lamb4 group activates the complex of 117394292 [ITGB1]/117399965 [ITGB1] + itga7/117972148 [ITGA7].
  lamb4 group activates the complex of 117410272 [ITGA6]/117426148 [ITGA6] + 117423549 [ITGB4]/117424698 [ITGB4].
  117409768 [FN1]/117426324 [FN1] activates the complex of itga4/117426976 [ITGA4] + 117400915 [ITGB7]/117967097 [ITGB7].
  117409768 [FN1]/117426324 [FN1] activates the complex of 117394292 [ITGB1]/117399965 [ITGB1] + itga4/117426976 [ITGA4].
  thbs1b group activates the complex of 117394292 [ITGB1]/117399965 [ITGB1] + itga4/117426976 [ITGA4].
  vcam1b group activates the complex of itga4/117426976 [ITGA4] + 117400915 [ITGB7]/117967097 [ITGB7].
  117398833 [C3] group activates 117403959 [ITGB2] group.
  fga/fgb/fgg activates 117403959 [ITGB2] group.
  vcam1b group activates 117403959 [ITGB2] group.
  fga/fgb/fgg activates 117403959 [ITGB2] group.
  117408535 [FREM1_2] activates the complex of 117400760 [ITGA8]/117435244 [ITGA8] + 117394292 [ITGB1]/117399965 [ITGB1].
  117409768 [FN1]/117426324 [FN1] activates the complex of itga2b + 117433491 [ITGB3]/117434519 [ITGB3].
  117415837 [VWF]/117419959 [VWF] activates the complex of itga2b + 117433491 [ITGB3]/117434519 [ITGB3].
  thbs1b group activates the complex of itga2b + 117433491 [ITGB3]/117434519 [ITGB3].
  fga/fgb/fgg activates the complex of itga2b + 117433491 [ITGB3]/117434519 [ITGB3].
  thbs1b group activates the complex of 117413994 [ITGAV]/117426837 [ITGAV] + 117433491 [ITGB3]/117434519 [ITGB3].
  117429013 [VTN]/117430484 [VTN] activates the complex of 117413994 [ITGAV]/117426837 [ITGAV] + 117411711 [ITGB5]/117426884 [ITGB5].
  fga/fgb/fgg activates the complex of 117413994 [ITGAV]/117426837 [ITGAV] + 117433491 [ITGB3]/117434519 [ITGB3].
  117394578 [TGFB1] activates the complex of 117413994 [ITGAV]/117426837 [ITGAV] + 117411711 [ITGB5]/117426884 [ITGB5].
  117409768 [FN1]/117426324 [FN1] activates 117403959 [ITGB2] group.
  117429013 [VTN]/117430484 [VTN] activates the complex of itga2b + 117433491 [ITGB3]/117434519 [ITGB3].
  117409768 [FN1]/117426324 [FN1] activates the complex of itgb6/117426276 [ITGB6] + 117413994 [ITGAV]/117426837 [ITGAV].
  tnr group activates the complex of itgb6/117426276 [ITGB6] + 117413994 [ITGAV]/117426837 [ITGAV].
  117409768 [FN1]/117426324 [FN1] activates the complex of 117394261 [ITGB8]/117399441 [ITGB8] + 117413994 [ITGAV]/117426837 [ITGAV].
  117974140 [DSPP] activates the complex of itgb6/117426276 [ITGB6] + 117413994 [ITGAV]/117426837 [ITGAV].
  117394578 [TGFB1] activates the complex of itgb6/117426276 [ITGB6] + 117413994 [ITGAV]/117426837 [ITGAV].
  117394578 [TGFB1] activates the complex of 117394261 [ITGB8]/117399441 [ITGB8] + 117413994 [ITGAV]/117426837 [ITGAV].
  chad group (chad, col1a2, col4a4, col6a3, col9a1b, fbn1, fga, fgb, fgg, lamb4, lama2, tnr, tnn, lama4, lamb2l, thbs1b, vcam1b, 117396893 [LAMC3], 117422303 [LAMC3], 117400284 [COL1A], 117433526 [COL1A], 117434956 [COL1A], 117971168 [COL1A], 117400958 [COL2A], 117962559 [COL2A], 117405640 [COL4A], 117405641 [COL4A], 117406566 [COL4A], 117406567 [COL4A], 117412163 [COL4A], 117417044 [COL4A], 117430504 [COL4A], 117400601 [COL6A], 117400641 [COL6A], 117410099 [COL6A], 117410999 [COL6A], 117412744 [COL6A], 117426794 [COL6A], 117427122 [COL6A], 117973273 [COL6A], 117400622 [COL9A], 117402753 [COL9A], 117413477 [COL9A], 117413651 [COL9A], 117417103 [COL9A], 117428480 [COL9A], 117435728 [COL9A], 117395615 [THBS2S], 117401522 [THBS2S], 117402241 [THBS2S], 117403561 [THBS2S], 117403891 [THBS2S], 117410377 [THBS2S], 117962947 [THBS2S], 117970758 [THBS2S], 117408535 [FREM1_2], 117974140 [DSPP], 117428027 [FBN1], 117409768 [FN1], 117426324 [FN1], 117400698 [LAMA1_2], 117435510 [LAMA1_2], 117396966 [TN], 117401662 [TN], 117416819 [TN], 117434005 [TN], 117973966 [TN], 117399383 [LAMA3_5], 117420258 [LAMA3_5], 117430696 [LAMA3_5], 117411581 [LAMA4], 117415858 [LAMB1], 117419632 [LAMB1], 117412581 [LAMB2], 117414029 [LAMB2], 117429693 [LAMB3], 117966023 [LAMB3], 117412235 [LAMC1], 117417323 [LAMC1], 117412243 [LAMC2], 117416904 [LAMC2], 117414836 [RELN], 117394578 [TGFB1], 117398833 [C3], 117409788 [C3], 117420346 [C3], 117966830 [C3], 117404526 [VCAM1], 117416715 [VCAM1], 117416954 [VCAM1], 117429013 [VTN], 117430484 [VTN], 117415837 [VWF], 117419959 [VWF], 117424208 [CDH1], 117425027 [CDH1]) activates the complex of itgb6 group (itgb6, 117394292 [ITGB1], 117399965 [ITGB1], 117403959 [ITGB2], 117403981 [ITGB2], 117404271 [ITGB2], 117426980 [ITGB2], 117433491 [ITGB3], 117434519 [ITGB3], 117423549 [ITGB4], 117424698 [ITGB4], 117411711 [ITGB5], 117426884 [ITGB5], 117426276 [ITGB6], 117400915 [ITGB7], 117967097 [ITGB7], 117394261 [ITGB8], 117399441 [ITGB8]) + itga1 group (itga1, itga2b, itga3b, itga4, itga7, 117428199 [ITGA11], 117429657 [ITGA11], 117410272 [ITGA6], 117426148 [ITGA6], 117403936 [ITGA1], 117403518 [ITGA2], 117403811 [ITGA2], 117435043 [ITGA3], 117971170 [ITGA3], 117426976 [ITGA4], 117401124 [ITGA5], 117966984 [ITGA5], 117972148 [ITGA7], 117394874 [ITGA9], 117400459 [ITGA9], 117429432 [ITGAE], 117430565 [ITGAE], 117963009 [ITGAE], 117964189 [ITGAE], 117413994 [ITGAV], 117426837 [ITGAV], 117395217 [ITGA10], 117400760 [ITGA8], 117435244 [ITGA8]).
  The complex of itgb6 group + itga1 group activates 117401729 [FLNA] group (117401729 [FLNA], 117404347 [FLNA], 117411756 [FLNB], 117963976 [FLNB], 117964055 [FLNB]), tln1/117428050 [TLN]/117429449 [TLN], 117415756 [VCL]/117418596 [VCL], 117428133 [PXN]/117973322 [PXN], 117415500 [ACTN1_4]/117419763 [ACTN1_4]/117422225 [ACTN1_4], 117402683 [FERMT1]/117410475 [FERMT1]/117969805 [FERMT3], the complex of parvb group (parvb, parvaa, 117414900 [PARV], 117415861 [PARV], 117419826 [PARV]) + ilk/117407398 [ILK], 117400717 [PTK2] group (117400717 [PTK2], 117435256 [PTK2], 117962688 [PTK2], 117972064 [PTK2]) and 117419815 [SRC]/117431239 [SRC].
  117428133 [PXN]/117973322 [PXN] activates actb1 group (actb1, 117418240 [ACTB_G1], 117423427 [ACTB_G1], 117424565 [ACTB_G1]).
  117415756 [VCL]/117418596 [VCL] activates actb1 group.
  tln1/117428050 [TLN]/117429449 [TLN] activates actb1 group.
  117401729 [FLNA] group activates actb1 group.
  The complex of parvb group + ilk/117407398 [ILK] activates actb1 group and 117412301 [ARHGEF6]/117963543 [ARHGEF6].
  117412301 [ARHGEF6]/117963543 [ARHGEF6] activates rac3a group (rac3a, 117418183 [RAC1], 117431016 [RAC1], 117432597 [RAC2], 117968020 [RAC2], 117424197 [RAC3]) and cdc42/117424587 [CDC42]/117425264 [CDC42].
  cdc42/117424587 [CDC42]/117425264 [CDC42] indirectly activates actb1 group.
  rac3a group indirectly activates actb1 group.
  117415500 [ACTN1_4]/117419763 [ACTN1_4]/117422225 [ACTN1_4] activates actb1 group.
  117419815 [SRC]/117431239 [SRC] activates pik3cb group (pik3cb, 117401370 [PIK3R1_2_3], 117403662 [PIK3R1_2_3], 117404001 [PIK3R1_2_3], 117407471 [PIK3R1_2_3], 117417119 [PIK3R1_2_3], 117428991 [PIK3R1_2_3], 117417151 [PIK3CA_B_D], 117417457 [PIK3CA_B_D], 117423098 [PIK3CA_B_D], 117425425 [PIK3CA_B_D], 117432219 [PIK3CA_B_D]).
  pik3cb group indirectly activates 117397139 [AKT] group (117397139 [AKT], 117398601 [AKT], 117400209 [AKT], 117403056 [AKT], 117411324 [AKT], 117412568 [AKT], 117414362 [AKT], 117415905 [AKT], 117416317 [AKT], 117422488 [AKT], 117423438 [AKT]).
  117397139 [AKT] group activates 117425566 [MTOR]/117432299 [MTOR] by phosphorylation.
  117400717 [PTK2] group activates pik3cb group.
  ilk/117407398 [ILK] inhibits 117405839 [GSK3B]/117407370 [GSK3B] by phosphorylation.
  ilk/117407398 [ILK] activates 117397139 [AKT] group by phosphorylation.
  117405839 [GSK3B]/117407370 [GSK3B] inhibits 117400133 [CTNNB1]/117435320 [CTNNB1] by phosphorylation.
  117400133 [CTNNB1]/117435320 [CTNNB1] indirectly activates ccnd1 group (ccnd1, 117435119 [CCND1], 117398003 [CCND2], 117415323 [CCND2], 117419684 [CCND2], 117433893 [CCND2]).
  egf group (egf, vegfd, vegfc, igf1, vegfba, vegfab, 117408408 [EGF], 117405792 [VEGFC_D], 117420824 [VEGFC_D], 117431424 [VEGFC_D], 117415028 [HGF], 117420010 [HGF], 117414927 [IGF1], 117417838 [PDGFA], 117431157 [PDGFA], 117433133 [PDGFB], 117965679 [PDGFB], 117416693 [PGF], 117422031 [PGF], 117407401 [PDGFC_D], 117408382 [PDGFC_D], 117420633 [PDGFC_D], 117964366 [PDGFC_D], 117972789 [PDGFC_D], 117403077 [VEGFA], 117969907 [VEGFA]) activates egfra group (egfra, pdgfrb, 117433463 [ERBB2], 117434964 [ERBB2], 117971274 [ERBB2], 117405676 [FLT1], 117407053 [FLT1], 117412244 [FLT1], 117430671 [FLT1], 117412879 [FLT4], 117431549 [FLT4], 117427860 [IGF1R], 117963120 [IGF1R], 117408570 [KDR], 117420387 [KDR], 117415916 [MET], 117420109 [MET], 117408343 [PDGFRA], 117420605 [PDGFRA]).

[Genes]
  117417151: phosphatidylinositol 4,5-bisphosphate 3-kinase catalytic subunit beta isoform-like [K00922; EC 2.7.1.153]
  117417457: phosphatidylinositol 4,5-bisphosphate 3-kinase catalytic subunit alpha isoform [K00922; EC 2.7.1.153]
  117423098: phosphatidylinositol 4,5-bisphosphate 3-kinase catalytic subunit alpha isoform-like [K00922; EC 2.7.1.153]
  pik3cb (117423331): phosphatidylinositol 4,5-bisphosphate 3-kinase catalytic subunit beta isoform isoform X1 [K00922; EC 2.7.1.153]
  117425425: LOW QUALITY PROTEIN: phosphatidylinositol 4,5-bisphosphate 3-kinase catalytic subunit delta isoform-like [K00922; EC 2.7.1.153]
  117432219: LOW QUALITY PROTEIN: phosphatidylinositol 4,5-bisphosphate 3-kinase catalytic subunit delta isoform-like [K00922; EC 2.7.1.153]
  117400133: catenin beta-1 [K02105]
  117435320: catenin beta-1-like isoform X1 [K02105]
  117401370: phosphatidylinositol 3-kinase regulatory subunit gamma-like isoform X1 [K02649]
  117403662: phosphatidylinositol 3-kinase regulatory subunit alpha isoform X1 [K02649]
  117404001: phosphatidylinositol 3-kinase regulatory subunit alpha isoform X2 [K02649]
  117407471: phosphatidylinositol 3-kinase regulatory subunit gamma isoform X1 [K02649]
  117417119: phosphatidylinositol 3-kinase regulatory subunit gamma-like isoform X1 [K02649]
  117428991: phosphatidylinositol 3-kinase regulatory subunit gamma-like isoform X1 [K02649]
  117405839: LOW QUALITY PROTEIN: glycogen synthase kinase-3 beta [K03083; EC 2.7.11.26]
  117407370: glycogen synthase kinase-3 beta isoform X1 [K03083; EC 2.7.11.26]
  117415837: von Willebrand factor-like [K03900]
  117419959: LOW QUALITY PROTEIN: von Willebrand factor-like [K03900]
  fga (117408452): fibrinogen alpha chain-like [K03903]
  fgb (117408656): fibrinogen beta chain [K03904]
  fgg (117408857): fibrinogen gamma chain [K03905]
  117398833: complement C3-like isoform X1 [K03990]
  117409788: complement C3 isoform X2 [K03990]
  117420346: complement C3-like [K03990]
  117966830: complement C3-like isoform X1 [K03990]
  117408408: pro-epidermal growth factor-like isoform X1 [K04357]
  egf (117421414): pro-epidermal growth factor-like isoform X1 [K04357]
  117417838: platelet-derived growth factor subunit A-like isoform X1 [K04359]
  117431157: platelet-derived growth factor subunit A-like isoform X1 [K04359]
  egfra (117400452): epidermal growth factor receptor isoform X1 [K04361; EC 2.7.10.1]
  117408343: platelet-derived growth factor receptor alpha-like [K04363; EC 2.7.10.1]
  117420605: platelet-derived growth factor receptor alpha-like [K04363; EC 2.7.10.1]
  117418183: ras-related C3 botulinum toxin substrate 1 [K04392]
  117431016: ras-related C3 botulinum toxin substrate 1-like [K04392]
  117424587: cell division control protein 42 homolog [K04393]
  117425264: cell division control protein 42 homolog [K04393]
  cdc42 (117432225): cell division control protein 42 homolog isoform X1 [K04393]
  117401729: filamin-A-like [K04437]
  117404347: LOW QUALITY PROTEIN: filamin-A [K04437]
  117397139: RAC-beta serine/threonine-protein kinase-like [K04456; EC 2.7.11.1]
  117398601: RAC-gamma serine/threonine-protein kinase-like isoform X1 [K04456; EC 2.7.11.1]
  117400209: RAC-gamma serine/threonine-protein kinase-like [K04456; EC 2.7.11.1]
  117403056: RAC-gamma serine/threonine-protein kinase isoform X1 [K04456; EC 2.7.11.1]
  117411324: RAC-gamma serine/threonine-protein kinase-like isoform X1 [K04456; EC 2.7.11.1]
  117412568: RAC-gamma serine/threonine-protein kinase-like isoform X1 [K04456; EC 2.7.11.1]
  117414362: RAC-gamma serine/threonine-protein kinase-like [K04456; EC 2.7.11.1]
  117415905: RAC-beta serine/threonine-protein kinase [K04456; EC 2.7.11.1]
  117416317: RAC-gamma serine/threonine-protein kinase-like isoform X1 [K04456; EC 2.7.11.1]
  117422488: RAC-alpha serine/threonine-protein kinase-like isoform X1 [K04456; EC 2.7.11.1]
  117423438: RAC-alpha serine/threonine-protein kinase isoform X1 [K04456; EC 2.7.11.1]
  ccnd1 (117432035): G1/S-specific cyclin-D1 [K04503]
  117435119: G1/S-specific cyclin-D1-like [K04503]
  117395615: thrombospondin-3a isoform X1 [K04659]
  117401522: thrombospondin-4-like [K04659]
  117402241: thrombospondin-2-like isoform X1 [K04659]
  117403561: thrombospondin-4-like isoform X1 [K04659]
  117403891: thrombospondin-4 [K04659]
  117410377: thrombospondin-2-like isoform X1 [K04659]
  117962947: thrombospondin-4-like [K04659]
  117970758: thrombospondin-3a-like isoform X1 [K04659]
  117433463: receptor tyrosine-protein kinase erbB-2-like [K05083; EC 2.7.10.1]
  117434964: receptor tyrosine-protein kinase erbB-2-like [K05083; EC 2.7.10.1]
  117971274: receptor tyrosine-protein kinase erbB-2-like [K05083; EC 2.7.10.1]
  117427860: insulin-like growth factor 1 receptor [K05087; EC 2.7.10.1]
  117963120: insulin-like growth factor 1 receptor [K05087; EC 2.7.10.1]
  pdgfrb (117413283): platelet-derived growth factor receptor beta isoform X1 [K05089; EC 2.7.10.1]
  117405676: vascular endothelial growth factor receptor 1-like isoform X1 [K05096; EC 2.7.10.1]
  117407053: vascular endothelial growth factor receptor 1-like isoform X1 [K05096; EC 2.7.10.1]
  117412244: vascular endothelial growth factor receptor kdr-like [K05096; EC 2.7.10.1]
  117430671: vascular endothelial growth factor receptor kdr-like [K05096; EC 2.7.10.1]
  117412879: vascular endothelial growth factor receptor 3-like isoform X1 [K05097; EC 2.7.10.1]
  117431549: vascular endothelial growth factor receptor 3-like isoform X1 [K05097; EC 2.7.10.1]
  117408570: vascular endothelial growth factor receptor 2-like isoform X1 [K05098; EC 2.7.10.1]
  117420387: LOW QUALITY PROTEIN: vascular endothelial growth factor receptor 2-like [K05098; EC 2.7.10.1]
  117415916: hepatocyte growth factor receptor-like isoform X1 [K05099; EC 2.7.10.1]
  117420109: hepatocyte growth factor receptor-like isoform X2 [K05099; EC 2.7.10.1]
  vegfba (117398638): vascular endothelial growth factor A-like [K05448]
  117403077: vascular endothelial growth factor A-like isoform X1 [K05448]
  vegfab (117410588): vascular endothelial growth factor Ab isoform X1 [K05448]
  117969907: vascular endothelial growth factor A-like [K05448]
  117405792: vascular endothelial growth factor D-like [K05449]
  vegfd (117406792): vascular endothelial growth factor D [K05449]
  vegfc (117409658): vascular endothelial growth factor C [K05449]
  117420824: vascular endothelial growth factor C-like isoform X1 [K05449]
  117431424: vascular endothelial growth factor C-like [K05449]
  117407401: platelet-derived growth factor D-like isoform X1 [K05450]
  117408382: platelet-derived growth factor C-like [K05450]
  117420633: platelet-derived growth factor C-like [K05450]
  117964366: uncharacterized protein LOC117964366 [K05450]
  117972789: platelet-derived growth factor D-like isoform X1 [K05450]
  117414927: insulin-like growth factor I isoform X1 [K05459]
  igf1 (117419510): insulin-like growth factor I isoform X1 [K05459]
  117415028: LOW QUALITY PROTEIN: hepatocyte growth factor-like [K05460]
  117420010: hepatocyte growth factor-like [K05460]
  117412235: laminin subunit gamma-1-like [K05635]
  117417323: laminin subunit gamma-1-like [K05635]
  117415858: laminin subunit beta-1-like [K05636]
  117419632: LOW QUALITY PROTEIN: laminin subunit beta-1-like [K05636]
  117400698: laminin subunit alpha-1-like [K05637]
  lama2 (117402862): laminin subunit alpha-2 isoform X1 [K05637]
  117435510: LOW QUALITY PROTEIN: laminin subunit alpha-1-like [K05637]
  117424208: LOW QUALITY PROTEIN: B-cadherin-like [K05689]
  117425027: B-cadherin-like [K05689]
  117418240: actin, cytoplasmic 2 [K05692]
  117423427: actin, cytoplasmic type 5 [K05692]
  117424565: actin, cytoplasmic type 5 [K05692]
  actb1 (117431529): actin, cytoplasmic 1 [K05692]
  117415500: alpha-actinin-4 [K05699]
  117419763: alpha-actinin-1 [K05699]
  117422225: alpha-actinin-1 [K05699]
  117415756: vinculin-like isoform X2 [K05700]
  117418596: vinculin isoform X1 [K05700]
  117419815: proto-oncogene tyrosine-protein kinase Src-like isoform X1 [K05704; EC 2.7.10.2]
  117431239: proto-oncogene tyrosine-protein kinase Src-like isoform X1 [K05704; EC 2.7.10.2]
  117409768: fibronectin-like isoform X1 [K05717]
  117426324: fibronectin-like isoform X1 [K05717]
  117394292: integrin beta-1-like [K05719]
  117399965: integrin beta-1-like isoform X1 [K05719]
  117400717: focal adhesion kinase 1-like [K05725; EC 2.7.10.2]
  117435256: focal adhesion kinase 1 isoform X1 [K05725; EC 2.7.10.2]
  117962688: focal adhesion kinase 1-like isoform X1 [K05725; EC 2.7.10.2]
  117972064: focal adhesion kinase 1-like isoform X1 [K05725; EC 2.7.10.2]
  117412301: rho guanine nucleotide exchange factor 6-like isoform X1 [K05729]
  117963543: rho guanine nucleotide exchange factor 6-like isoform X1 [K05729]
  117428133: paxillin-like isoform X1 [K05760]
  117973322: actin cytoskeleton-regulatory complex protein pan-1-like isoform X1 [K05760]
  col1a2 (117394450): collagen alpha-2(I) chain [K06236]
  117400284: collagen alpha-2(I) chain-like [K06236]
  117433526: collagen alpha-1(I) chain-like [K06236]
  117434956: collagen alpha-1(I) chain-like isoform X1 [K06236]
  117971168: collagen alpha-1(I) chain-like [K06236]
  117405640: collagen alpha-2(IV) chain-like [K06237]
  117405641: collagen alpha-1(IV) chain-like isoform X1 [K06237]
  117406566: collagen alpha-2(IV) chain-like [K06237]
  117406567: collagen alpha-1(IV) chain-like [K06237]
  117412163: LOW QUALITY PROTEIN: collagen alpha-5(IV) chain-like [K06237]
  117417044: collagen alpha-3(IV) chain-like [K06237]
  col4a4 (117417432): collagen alpha-4(IV) chain isoform X1 [K06237]
  117430504: LOW QUALITY PROTEIN: collagen alpha-6(IV) chain-like [K06237]
  117400601: collagen alpha-2(VI) chain-like [K06238]
  117400641: LOW QUALITY PROTEIN: collagen alpha-1(VI) chain-like [K06238]
  117410099: collagen alpha-2(VI) chain-like [K06238]
  117410999: collagen alpha-1(VI) chain-like [K06238]
  117412744: collagen alpha-3(VI) chain-like isoform X1 [K06238]
  117426794: collagen alpha-2(VI) chain-like [K06238]
  117427122: collagen alpha-1(VI) chain-like [K06238]
  col6a3 (117427179): LOW QUALITY PROTEIN: collagen alpha-3(VI) chain [K06238]
  117973273: collagen alpha-3(VI) chain-like [K06238]
  117399383: laminin subunit alpha-3-like isoform X1 [K06240]
  117420258: laminin subunit alpha-5-like isoform X1 [K06240]
  117430696: LOW QUALITY PROTEIN: laminin subunit alpha-5-like [K06240]
  lama4 (117403301): LOW QUALITY PROTEIN: laminin subunit alpha-4 [K06241]
  117411581: laminin subunit alpha-4-like [K06241]
  117412581: laminin subunit beta-2-like isoform X1 [K06243]
  117414029: laminin subunit beta-2-like isoform X1 [K06243]
  lamb2l (117414069): LOW QUALITY PROTEIN: laminin subunit beta-1 [K06243]
  117429693: laminin subunit beta-3 [K06244]
  117966023: laminin subunit beta-3-like [K06244]
  lamb4 (117414979): LOW QUALITY PROTEIN: laminin subunit beta-4 [K06245]
  117412243: laminin subunit gamma-2-like [K06246]
  117416904: laminin subunit gamma-2-like [K06246]
  117396893: laminin subunit gamma-3-like [K06247]
  117422303: laminin subunit gamma-3-like [K06247]
  chad (117423317): chondroadherin [K06248]
  117414836: LOW QUALITY PROTEIN: reelin-like [K06249; EC 3.4.21.-]
  117429013: vitronectin-like [K06251]
  117430484: vitronectin-like [K06251]
  117396966: LOW QUALITY PROTEIN: tenascin-like [K06252]
  117401662: tenascin-N-like isoform X1 [K06252]
  tnr (117406063): tenascin-R isoform X1 [K06252]
  tnn (117416598): tenascin-N-like [K06252]
  117416819: tenascin-R-like isoform X1 [K06252]
  117434005: LOW QUALITY PROTEIN: tenascin [K06252]
  117973966: LOW QUALITY PROTEIN: tenascin-like [K06252]
  tln1 (117409328): talin-1 [K06271]
  117428050: talin-2-like isoform X1 [K06271]
  117429449: talin-2 isoform X1 [K06271]
  ilk (117405915): integrin-linked protein kinase [K06272; EC 2.7.11.1]
  117407398: integrin-linked protein kinase [K06272; EC 2.7.11.1]
  117414900: gamma-parvin-like [K06275]
  117415861: beta-parvin isoform X1 [K06275]
  parvb (117419825): beta-parvin isoform X1 [K06275]
  117419826: gamma-parvin-like isoform X1 [K06275]
  parvaa (117434670): parvin, alpha a [K06275]
  117403959: integrin beta-2-like isoform X1 [K06464]
  117403981: integrin beta-2-like [K06464]
  117404271: integrin beta-2-like isoform X1 [K06464]
  117426980: integrin beta-2-like [K06464]
  itga2b (117433237): integrin alpha-IIb [K06476]
  itga1 (117403712): integrin alpha-1-like [K06480]
  117403936: integrin alpha-1-like [K06480]
  117403518: integrin alpha-2-like [K06481]
  117403811: integrin alpha-2-like [K06481]
  itga3b (117433488): integrin alpha-3-like isoform X1 [K06482]
  117435043: integrin alpha-3-like isoform X1 [K06482]
  117971170: integrin alpha-3-like isoform X1 [K06482]
  itga4 (117408830): integrin alpha-4 isoform X1 [K06483]
  117426976: integrin alpha-4-like isoform X1 [K06483]
  117401124: integrin alpha-5 isoform X1 [K06484]
  117966984: integrin alpha-5-like isoform X1 [K06484]
  117410272: integrin alpha-6-like isoform X1 [K06485]
  117426148: integrin alpha-6-like isoform X1 [K06485]
  117413994: integrin alpha-V-like [K06487]
  117426837: integrin alpha-V-like [K06487]
  117433491: integrin beta-3-like [K06493]
  117434519: integrin beta-3-like [K06493]
  117429432: integrin alpha-E-like isoform X1 [K06524]
  117430565: integrin alpha-E-like isoform X1 [K06524]
  117963009: integrin alpha-E-like isoform X1 [K06524]
  117964189: integrin alpha-E-like isoform X1 [K06524]
  117423549: LOW QUALITY PROTEIN: integrin beta-4-like [K06525]
  117424698: integrin beta-4-like [K06525]
  vcam1b (117400866): vascular cell adhesion protein 1b [K06527]
  117404526: vascular cell adhesion protein 1-like [K06527]
  117416715: vascular cell adhesion protein 1-like [K06527]
  117416954: vascular cell adhesion protein 1-like [K06527]
  itga7 (117401129): integrin alpha-7 isoform X1 [K06583]
  117972148: integrin alpha-7-like [K06583]
  117400760: integrin alpha-8-like [K06584]
  117435244: integrin alpha-8-like [K06584]
  117394874: integrin alpha-9-like isoform X1 [K06585]
  117400459: integrin alpha-9-like isoform X1 [K06585]
  117395217: integrin alpha-10-like [K06586]
  117428199: integrin alpha-11-like isoform X1 [K06587]
  117429657: integrin alpha-11-like isoform X1 [K06587]
  117411711: integrin beta-5-like [K06588]
  117426884: integrin beta-5-like isoform X1 [K06588]
  itgb6 (117401462): integrin beta-6 isoform X1 [K06589]
  117426276: integrin beta-6-like isoform X1 [K06589]
  117400915: integrin beta-7 [K06590]
  117967097: integrin beta-7-like [K06590]
  117394261: integrin beta-8-like isoform X1 [K06591]
  117399441: integrin beta-8-like [K06591]
  117428027: fibrillin-1-like [K06825]
  fbn1 (117429415): fibrillin-1 [K06825]
  117425566: LOW QUALITY PROTEIN: serine/threonine-protein kinase mTOR [K07203; EC 2.7.11.1]
  117432299: LOW QUALITY PROTEIN: serine/threonine-protein kinase mTOR-like [K07203; EC 2.7.11.1]
  117432597: ras-related C3 botulinum toxin substrate 2 [K07860]
  117968020: ras-related C3 botulinum toxin substrate 2-like [K07860]
  rac3a (117423588): ras-related C3 botulinum toxin substrate 3a [K07861]
  117424197: ras-related C3 botulinum toxin substrate 3-like [K07861]
  117400622: collagen alpha-3(IX) chain-like [K08131]
  117402753: collagen alpha-1(IX) chain-like [K08131]
  col9a1b (117411272): collagen, type IX, alpha 1b [K08131]
  117413477: collagen alpha-2(IX) chain-like [K08131]
  117413651: collagen alpha-2(IX) chain-like [K08131]
  117417103: collagen alpha-3(IX) chain-like [K08131]
  117428480: collagen alpha-3(IX) chain-like [K08131]
  117435728: collagen alpha-3(IX) chain-like [K08131]
  117398003: G1/S-specific cyclin-D2-like [K10151]
  117415323: G1/S-specific cyclin-D2 isoform X1 [K10151]
  117419684: G1/S-specific cyclin-D2-like isoform X1 [K10151]
  117433893: G1/S-specific cyclin-D2-like [K10151]
  117394578: transforming growth factor beta-1 proprotein-like [K13375]
  thbs1b (117421302): LOW QUALITY PROTEIN: thrombospondin-1 [K16857]
  117416693: placenta growth factor-like isoform X1 [K16859]
  117422031: placenta growth factor-like isoform X1 [K16859]
  117402683: fermitin family homolog 1-like [K17082]
  117410475: fermitin family homolog 1-like isoform X1 [K17082]
  117969805: fermitin family homolog 3-like [K17084]
  117433133: platelet-derived growth factor subunit B-like isoform X1 [K17386]
  117965679: platelet-derived growth factor subunit B-like isoform X1 [K17386]
  117400958: collagen alpha-1(II) chain isoform X1 [K19719]
  117962559: collagen alpha-1(II) chain isoform X1 [K19719]
  117408535: FRAS1-related extracellular matrix protein 1-like isoform X1 [K23380]
  117974140: dentin sialophosphoprotein [K23573]
  117411756: filamin-B isoform X1 [K27392]
  117963976: filamin-B-like [K27392]
  117964055: filamin-B-like [K27392]

The pathway described above: Integrin signaling - Acipenser ruthenus (sterlet)
KEGG pathway arut04518
